676734746 targets
Sisymbrium irio, PlantRegMap

Method: promoter motif matches that lie in conserved elements or pass the FunTFBS conservation filter

Targets with a functional binding site (FunTFBS) (40):
676738422, 676779934, 676729638, 676714960, 676765662, 676744918, 676767638, 676736386, 676713308, 676764840, 676719132, 676725936, 676779932, 676742438, 676773216, 676780006, 676742106, 676713076, 676768298, 676727042, 676734886, 676732604, 676772578, 676751278, 676779654,
676794024, 676740406, 676724258, 676748872, 676790884, 676772580, 676724260, 676708292, 676730022, 676766910, 676755358, 676767428, 676757530, 676774440, 676711114

Targets with a motif in a conserved element (181):
676708334, 676709246, 676709250, 676709362, 676709380, 676709424, 676709700, 676710048, 676710068, 676710656, 676712130, 676712358, 676712782, 676712784, 676712846, 676713534, 676713708, 676714314, 676714656, 676714918, 676714998, 676715076, 676715078, 676715268, 676716448,
676716612, 676717214, 676717520, 676717790, 676718066, 676718222, 676718858, 676719322, 676719496, 676719536, 676719590, 676719602, 676720282, 676720850, 676721936, 676722016, 676722182, 676723362, 676724342, 676725258, 676725380, 676725674, 676725714, 676725942, 676726046,
676726110, 676726138, 676726178, 676726846, 676727116, 676727210, 676727390, 676728468, 676728758, 676728870, 676729006, 676729118, 676730958, 676731336, 676731874, 676731876, 676732738, 676733064, 676733512, 676733556, 676733652, 676734572, 676734950, 676735492, 676736174,
676736484, 676737874, 676737902, 676738300, 676738376, 676738794, 676738824, 676739634, 676739660, 676739706, 676740014, 676742148, 676742450, 676743472, 676743528, 676743874, 676744282, 676744290, 676744404, 676744766, 676744860, 676745206, 676746976, 676748238, 676748254,
676748474, 676748838, 676749544, 676750324, 676750964, 676751116, 676752342, 676752344, 676752650, 676753138, 676753190, 676753226, 676753324, 676753790, 676753878, 676754038, 676754792, 676754936, 676754938, 676754980, 676755960, 676756398, 676756406, 676756508, 676756684,
676757398, 676758134, 676758934, 676760420, 676761918, 676762084, 676762638, 676762976, 676763432, 676764322, 676764828, 676765342, 676765818, 676766086, 676768904, 676771524, 676772306, 676773468, 676773662, 676774550, 676775016, 676775218, 676775576, 676775912, 676775924,
676775998, 676776002, 676776546, 676776722, 676776740, 676777024, 676777026, 676777484, 676778484, 676778878, 676779104, 676779544, 676780154, 676780730, 676783010, 676783798, 676783980, 676784448, 676784578, 676786278, 676786366, 676786368, 676786832, 676789082, 676789526,
676789668, 676790266, 676790798, 676790852, 676793418, 676794072
